MapMan bin: Protein biosynthesis > translation elongation > eEF1 aminoacyl-tRNA binding factor activity
Species: Avicennia marina
Database: MapMan bin assignment (PLAZA 5.0)
Identifier: 17.5.1
Parent bin: Protein biosynthesis > translation elongation
Child terms with annotated genes: Protein biosynthesis > translation elongation > eEF1 aminoacyl-tRNA binding factor activity > aminoacyl-tRNA binding factor (eEF1A) (4); Protein biosynthesis > translation elongation > eEF1 aminoacyl-tRNA binding factor activity > eEF1B eEF1A-GDP-recycling complex (6)

Protein biosynthesis > translation elongation > eEF1 aminoacyl-tRNA binding factor activity > aminoacyl-tRNA binding factor (eEF1A) (4):
MSTRG.12328, MSTRG.18644, MSTRG.21140, MSTRG.21139

Protein biosynthesis > translation elongation > eEF1 aminoacyl-tRNA binding factor activity > eEF1B eEF1A-GDP-recycling complex (6):
- MSTRG.12428
- MSTRG.1574
- MSTRG.17647
- MSTRG.25484
- MSTRG.4602
- MSTRG.9327
